L-lysine biosynthesis via DAP pathway in Chryseobacterium mucoviscidosis

Class: Amino-acid biosynthesis. Proteins placed by automatic annotation (unreviewed entries).

Sub-pathway: (S)-tetrahydrodipicolinate from L-aspartate
Step 1 of 4: homoserine dehydrogenase (EC 1.1.1.3). Genes: B0E34_06130 (A0A202C6L0)
  L-homoserine + NAD(+) = L-aspartate 4-semialdehyde + NADH + H(+) [RHEA:15757]
  L-homoserine + NADP(+) = L-aspartate 4-semialdehyde + NADPH + H(+) [RHEA:15761]
Step 1 of 4: aspartate kinase (EC 2.7.2.4). Genes: B0E34_11000 (A0A202C0D6)
  L-aspartate + ATP = 4-phospho-L-aspartate + ADP [RHEA:23776]
Step 1 of 4: aspartate kinase (EC 2.7.2.4); homoserine dehydrogenase (EC 1.1.1.3). Genes: B0E34_19920 (A0A202BR41)
  L-aspartate + ATP = 4-phospho-L-aspartate + ADP [RHEA:23776]
  L-homoserine + NADP(+) = L-aspartate 4-semialdehyde + NADPH + H(+) [RHEA:15761]
  L-homoserine + NAD(+) = L-aspartate 4-semialdehyde + NADH + H(+) [RHEA:15757]
Step 2 of 4: aspartate-semialdehyde dehydrogenase (EC 1.2.1.11). Genes: asd (B0E34_08515, A0A202C348)
  L-aspartate 4-semialdehyde + phosphate + NADP(+) = 4-phospho-L-aspartate + NADPH + H(+) [RHEA:24284]
Step 3 of 4: 4-hydroxy-tetrahydrodipicolinate synthase (EC 4.3.3.7). Genes: dapA (B0E34_09585, A0A202C208)
  L-aspartate 4-semialdehyde + pyruvate = (2S,4S)-4-hydroxy-2,3,4,5-tetrahydrodipicolinate + H2O + H(+) [RHEA:34171]
Step 4 of 4: 4-hydroxy-tetrahydrodipicolinate reductase (EC 1.17.1.8). Genes: dapB (B0E34_20830, A0A202BMG2)
  (S)-2,3,4,5-tetrahydrodipicolinate + NADP(+) + H2O = (2S,4S)-4-hydroxy-2,3,4,5-tetrahydrodipicolinate + NADPH + H(+) [RHEA:35331]
  (S)-2,3,4,5-tetrahydrodipicolinate + NAD(+) + H2O = (2S,4S)-4-hydroxy-2,3,4,5-tetrahydrodipicolinate + NADH + H(+) [RHEA:35323]

Sub-pathway: DL-2,6-diaminopimelate from LL-2,6-diaminopimelate
Step 1 of 1: diaminopimelate epimerase (EC 5.1.1.7). Genes: dapF (B0E34_02190, A0A202CDF0)
  (2S,6S)-2,6-diaminopimelate = meso-2,6-diaminopimelate [RHEA:15393]

Sub-pathway: L-lysine from DL-2,6-diaminopimelate
Step 1 of 1: diaminopimelate decarboxylase (EC 4.1.1.20). Genes: lysA (B0E34_07925, A0A202C310)
  meso-2,6-diaminopimelate + H(+) = L-lysine + CO2 [RHEA:15101]
